Organism: Gloeothece citriformis PCC 7424. Proteins placed by automatic annotation (unreviewed entries).

Sub-pathway: FAD from FMN
Step 1 of 1: FAD synthase (EC 2.7.7.2); riboflavin kinase (EC 2.7.1.26). Genes: PCC7424_4028 (B7KL30)
  FMN + ATP + H(+) = FAD + diphosphate [RHEA:17237]
  riboflavin + ATP = FMN + ADP + H(+) [RHEA:14357]

Pathway: FAD biosynthesis (cofactor biosynthesis) in Gloeothece citriformis PCC 7424.
